A KEGG organism pathway
Organism: Mangrovivirga cuniculi (Prokaryotes > Bacteria > Bacteroidota > Mangrovivirga)
The steps and any description are KEGG's general ones. This genome's genes are matched to them by orthology.

Reaction sequence 1
Step 1: D-Ribulose 5-phosphate <=> D-Arabinose 5-phosphate. D-Arabinose 5-phosphate <=> D-Ribulose 5-phosphate (R01530, EC 5.3.1.13). Catalysed by arabinose-5-phosphate isomerase: DCC35_17820.
Step 2: D-Arabinose 5-phosphate => 3-Deoxy-D-manno-octulosonate 8-phosphate. 3-Deoxy-D-manno-octulosonate 8-phosphate + Orthophosphate <=> Phosphoenolpyruvate + D-Arabinose 5-phosphate + H2O (R03254, EC 2.5.1.55). Catalysed by 2-dehydro-3-deoxyphosphooctonate aldolase (KDO 8-P synthase): DCC35_14865.
Step 3: 3-Deoxy-D-manno-octulosonate 8-phosphate => 3-Deoxy-D-manno-octulosonate. 3-Deoxy-D-manno-octulosonate 8-phosphate + H2O <=> 3-Deoxy-D-manno-octulosonate + Orthophosphate (R03350, EC 3.1.3.45). Catalysed by 3-deoxy-D-manno-octulosonate 8-phosphate phosphatase (KDO 8-P phosphatase): DCC35_14900.
Step 4: 3-Deoxy-D-manno-octulosonate => CMP-3-deoxy-D-manno-octulosonate. CTP + 3-Deoxy-D-manno-octulosonate <=> Diphosphate + CMP-3-deoxy-D-manno-octulosonate (R03351, EC 2.7.7.38). Catalysed by 3-deoxy-manno-octulosonate cytidylyltransferase (CMP-KDO synthetase): kdsB (DCC35_15740).

Reaction sequence 2
Step 1: D-Glucose 1-phosphate => dTDP-glucose. dTTP + D-Glucose 1-phosphate <=> Diphosphate + dTDP-glucose (R02328, EC 2.7.7.24). Catalysed by glucose-1-phosphate thymidylyltransferase: rfbA (DCC35_01120), DCC35_02730, DCC35_06185.
Step 2: dTDP-glucose => dTDP-4-oxo-6-deoxy-D-glucose. dTDP-glucose <=> dTDP-4-oxo-6-deoxy-D-glucose + H2O (R06513, EC 4.2.1.46). Catalysed by dTDP-glucose 4,6-dehydratase: DCC35_00860, rfbB (DCC35_01130).
Step 3: dTDP-4-oxo-6-deoxy-D-glucose <=> dTDP-4-dehydro-beta-L-rhamnose (R06514, EC 5.1.3.13). Catalysed by dTDP-4-dehydrorhamnose 3,5-epimerase: rfbC (DCC35_01125).
Step 4: dTDP-4-dehydro-beta-L-rhamnose => dTDP-L-rhamnose. dTDP-L-rhamnose + NADP+ <=> dTDP-4-dehydro-beta-L-rhamnose + NADPH + H+ (R02777, EC 1.1.1.133). Catalysed by dTDP-4-dehydrorhamnose reductase: DCC35_05235.

Reaction sequence 3
Step 1: UDP-N-acetyl-alpha-D-glucosamine => UDP-N-acetyl-2-amino-2-deoxy-D-glucuronate. UDP-N-acetyl-alpha-D-glucosamine + 2 NAD+ + H2O <=> UDP-N-acetyl-2-amino-2-deoxy-D-glucuronate + 2 NADH + 2 H+ (R00421, EC 1.1.1.136). Catalysed by UDP-N-acetyl-D-glucosamine/UDP-N-acetyl-D-galactosamine dehydrogenase: DCC35_01135.
Step 2: UDP-N-acetyl-2-amino-2-deoxy-D-glucuronate <=> UDP-N-acetyl-D-galactosaminuronic acid (R08706, EC 5.1.3.45). Catalysed by UDP-N-acetylglucosamine/UDP-N-acetyl-alpha-D-glucosaminouronate 4-epimerase: DCC35_14870.
Step 3: From the substrate of step 1: UDP-N-acetyl-alpha-D-glucosamine <=> UDP-N-acetyl-D-galactosamine (R00418, EC 5.1.3.7). Catalysed by UDP-N-acetylglucosamine/UDP-N-acetyl-alpha-D-glucosaminouronate 4-epimerase: DCC35_14870.
Step 4: UDP-N-acetyl-D-galactosamine => UDP-N-acetyl-D-galactosaminuronic acid. UDP-N-acetyl-D-galactosamine + 2 NAD+ + H2O <=> UDP-N-acetyl-D-galactosaminuronic acid + 2 NADH + 2 H+ (R06894, EC 1.1.1.-). Catalysed by UDP-N-acetyl-D-glucosamine/UDP-N-acetyl-D-galactosamine dehydrogenase: DCC35_01135.

Reaction sequence 4 (genes listed for only part of it)
Step 1: UDP-N-acetyl-alpha-D-glucosamine => UDP-N-acetyl-2-amino-2-deoxy-D-glucuronate. Reaction R00421 (DCC35_01135), as in step 1 of reaction sequence 3.
Step 2: UDP-N-acetyl-2-amino-2-deoxy-D-glucuronate => UDP-2-acetamido-2-deoxy-alpha-D-ribo-hex-3-uluronate. UDP-N-acetyl-2-amino-2-deoxy-D-glucuronate + NAD+ <=> UDP-2-acetamido-2-deoxy-alpha-D-ribo-hex-3-uluronate + NADH + H+ (R10140, EC 1.1.1.335). Catalysed by UDP-N-acetyl-2-amino-2-deoxyglucuronate dehydrogenase: DCC35_01150.
Step 3: UDP-2-acetamido-2-deoxy-alpha-D-ribo-hex-3-uluronate => UDP-2-acetamido-3-amino-2,3-dideoxy-alpha-D-glucuronate. UDP-2-acetamido-2-deoxy-alpha-D-ribo-hex-3-uluronate + L-Glutamate <=> UDP-2-acetamido-3-amino-2,3-dideoxy-alpha-D-glucuronate + 2-Oxoglutarate (R10141, EC 2.6.1.98). Catalysed by UDP-2-acetamido-2-deoxy-ribo-hexuluronate aminotransferase: DCC35_01140.
Step 4: UDP-2-acetamido-3-amino-2,3-dideoxy-alpha-D-glucuronate => UDP-2,3-diacetamido-2,3-dideoxy-alpha-D-glucuronate. Acetyl-CoA + UDP-2-acetamido-3-amino-2,3-dideoxy-alpha-D-glucuronate <=> CoA + UDP-2,3-diacetamido-2,3-dideoxy-alpha-D-glucuronate (R10100, EC 2.3.1.201). Catalysed by UDP-2-acetamido-3-amino-2,3-dideoxy-glucuronate N-acetyltransferase: DCC35_01145.
Step 5: UDP-2,3-diacetamido-2,3-dideoxy-alpha-D-glucuronate => UDP-2,3-diacetamido-2,3-dideoxy-alpha-D-mannuronate. Reaction R09600. No gene is listed for this step.

Reaction sequence 5 (genes listed for only part of it)
Step 1: Sedoheptulose 7-phosphate <=> D-glycero-beta-D-manno-Heptose 7-phosphate (R05645, EC 5.3.1.28). Catalysed by D-sedoheptulose 7-phosphate isomerase: gmhA (DCC35_05175).
Step 2: D-glycero-beta-D-manno-Heptose 7-phosphate => D-glycero-beta-D-manno-Heptose 1,7-bisphosphate. Reaction R05646. No gene is listed for this step.
Step 3: D-glycero-beta-D-manno-Heptose 1,7-bisphosphate => D-glycero-beta-D-manno-Heptose 1-phosphate. D-glycero-beta-D-manno-Heptose 1,7-bisphosphate + H2O <=> D-glycero-beta-D-manno-Heptose 1-phosphate + Orthophosphate (R05647, EC 3.1.3.82). Catalysed by D-glycero-D-manno-heptose 1,7-bisphosphate phosphatase: DCC35_08045.
Step 4: D-glycero-beta-D-manno-Heptose 1-phosphate => ADP-D-glycero-beta-D-manno-heptose. ATP + D-glycero-beta-D-manno-Heptose 1-phosphate <=> Diphosphate + ADP-D-glycero-beta-D-manno-heptose (R05644, EC 2.7.7.70). Catalysed by D-glycero-beta-D-manno-heptose 1-phosphate adenylyltransferase: rfaE2 (DCC35_02365).
Step 5: ADP-D-glycero-beta-D-manno-heptose => ADP-L-glycero-beta-D-manno-heptose. Reaction R05176. No gene is listed for this step.

Reaction sequence 6 (genes listed for only part of it)
Step 1: Sedoheptulose 7-phosphate <=> D-glycero-alpha-D-manno-Heptose 7-phosphate (R09769, EC 5.3.1.28). Catalysed by D-sedoheptulose 7-phosphate isomerase: gmhA.
Step 2: D-glycero-alpha-D-manno-Heptose 7-phosphate => D-glycero-alpha-D-manno-Heptose 1,7-bisphosphate. Reaction R09770. No gene is listed for this step.
Step 3: D-glycero-alpha-D-manno-Heptose 1,7-bisphosphate => D-glycero-alpha-D-manno-Heptose 1-phosphate. D-glycero-alpha-D-manno-Heptose 1,7-bisphosphate + H2O <=> D-glycero-alpha-D-manno-Heptose 1-phosphate + Orthophosphate (R09771, EC 3.1.3.83). Catalysed by D-glycero-D-manno-heptose 1,7-bisphosphate phosphatase: DCC35_08045.
Step 4: D-glycero-alpha-D-manno-Heptose 1-phosphate => GDP-D-glycero-alpha-D-manno-heptose. Reaction R09772. No gene is listed for this step.

Further reactions
UDP-glucose => UDP-glucuronate. UDP-glucose + H2O + 2 NAD+ <=> UDP-glucuronate + 2 NADH + 2 H+ (R00286, EC 1.1.1.22). Catalysed by UDPglucose 6-dehydrogenase: DCC35_00855.
2,4-Diacetamido-2,4,6-trideoxy-D-mannopyranose => N,N'-Diacetyllegionaminate. 2,4-Diacetamido-2,4,6-trideoxy-D-mannopyranose + Phosphoenolpyruvate + H2O <=> N,N'-Diacetyllegionaminate + Orthophosphate (R10304, EC 2.5.1.101). Catalysed by N,N'-diacetyllegionaminate synthase: neuB (DCC35_14845).
UDP-N-acetyl-alpha-D-glucosamine <=> UDP-N-acetyl-D-mannosamine (R00420, EC 5.1.3.14). Catalysed by UDP-N-acetylglucosamine 2-epimerase (non-hydrolysing): DCC35_18025.
D-Mannose 1-phosphate <=> GDP-mannose. GTP + D-Mannose 1-phosphate <=> Diphosphate + GDP-mannose (R00885, EC 2.7.7.13). Catalysed by mannose-1-phosphate guanylyltransferase: DCC35_17815.

This pathway is O-Antigen nucleotide sugar biosynthesis - Mangrovivirga cuniculi.
KEGG pathway fpf00541
Class: Metabolism > Glycan biosynthesis and metabolism

Modules complete in this genome
CMP-KDO biosynthesis, ribulose-5P => CMP-KDO (M00063)
dTDP-L-Rha biosynthesis, Glc-1P => dTDP-L-Rha (M00793)
UDP-GalNAcA biosynthesis, UDP-GlcNAc => UDP-GalNAcA (M01036)
